# Protein biosynthesis > organelle machinery > plastidial ribosome > small ribosomal subunit proteome > component psPSRP4

Organism: Allium sativum
Source: MapMan bin assignment (PLAZA 5.0)

Genes assigned to this bin (1):
- Asa5G05647

Identifier: 17.7.2.2.24
Parent bin: Protein biosynthesis > organelle machinery > plastidial ribosome > small ribosomal subunit proteome
